L-arabinose degradation via L-ribulose in Mixta intestinalis

Class: Carbohydrate degradation. Proteins placed by automatic annotation (unreviewed entries).

Sub-pathway: D-xylulose 5-phosphate from L-arabinose (bacterial route)
Step 1 of 3: L-arabinose isomerase (EC 5.3.1.4). Genes: araA (C7M51_01212, A0A6P1PWK5)
  beta-L-arabinopyranose = L-ribulose [RHEA:14821]
Step 2 of 3: ribulokinase (EC 2.7.1.16). Genes: araB_1 (C7M51_01213, A0A6P1PXP9)
  L-ribulose + ATP = L-ribulose 5-phosphate + ADP + H(+) [RHEA:22072]
  D-ribulose + ATP = D-ribulose 5-phosphate + ADP + H(+) [RHEA:17601]
